Galactose metabolism in Dubosiella newyorkensis

Class: Carbohydrate metabolism. Proteins placed by automatic annotation (unreviewed entries).

Member: UDP-glucose--hexose-1-phosphate uridylyltransferase (EC 2.7.7.12). Genes: galT (BO225_06150, A0A1U7NMN8)
  alpha-D-galactose 1-phosphate + UDP-alpha-D-glucose = alpha-D-glucose 1-phosphate + UDP-alpha-D-galactose [RHEA:13989]
Member: UDP-glucose 4-epimerase (EC 5.1.3.2). Genes: BO225_01480 (A0A1U7NQ81)
  UDP-alpha-D-glucose = UDP-alpha-D-galactose [RHEA:22168]
